MapMan bin: Multi-process regulation > circadian clock system > core oscillator protein (LHY/CCA1)
Species: Capsicum annuum
Database: MapMan bin assignment (PLAZA 5.0)
Identifier: 27.1.1
Parent bin: Multi-process regulation > circadian clock system

Genes assigned to this bin (1):
- CAN.G1150.2
